Glycosaminoglycan degradation - Cucumis melo (muskmelon)
KEGG pathway cmo00531
Organism: Cucumis melo (muskmelon) (Eukaryotes > Plants > Eudicots > Cucumber family)
Derived from the reference map by orthology, which does not show that the pathway is active here.
Class: Metabolism > Glycan biosynthesis and metabolism

[Keratan sulfate degradation (module M00079, partly present)]
(1) Keratan sulfate => (Gal)2 (GlcNAc)2 (S)3. Reaction R07805. No gene is listed for this step.
(2) (Gal)2 (GlcNAc)2 (S)3 => (Gal)2 (GlcNAc)2 (S)2. Reaction R07806. No gene is listed for this step.
(3) (Gal)2 (GlcNAc)2 (S)2 => (Gal)1 (GlcNAc)2 (S)2. G01977 + H2O <=> G13073 + D-Galactose (R07807, EC 3.2.1.23). Catalysed by beta-galactosidase: 103502003.
(4) (Gal)1 (GlcNAc)2 (S)2 => (Gal)1 (GlcNAc)2 (S)1. Reaction R07808. No gene is listed for this step.
(5) (Gal)1 (GlcNAc)2 (S)1 => (Gal)1 (GlcNAc)1 (S)1. G13074 + H2O <=> G01391 + N-Acetyl-D-glucosamine (R07809, EC 3.2.1.52). Catalysed by hexosaminidase: 103503058, 103500188, 103485909.
  Alternative to steps 4-5: (Gal)1 (GlcNAc)2 (S)2 => (Gal)1 (GlcNAc)1 (S)1. G13073 + H2O <=> G01391 + N-Acetyl-D-glucosamine 6-sulfate (R07810, EC 3.2.1.52). Catalysed by hexosaminidase: 103503058, 103500188, 103485909.

[Further reactions]
  Heparan sulfate <=> (GlcA)2 (GlcN)1 (GlcNAc)1 (LIdoA)1 (S)4. Heparan sulfate + H2O <=> Heparan sulfate + G13034 (R07811, EC 3.2.1.166). Catalysed by heparanase: 103489677, 103504453, 103496979, 103483878, 103489169, 103494021, 103494371, 127151447.
  (GlcA)2 (GlcN)1 (GlcNAc)1 (S)2 => (GlcA)2 (GlcNAc)2 (S)2. Acetyl-CoA + G13037 <=> CoA + G13038 (R07815, EC 2.3.1.78). Catalysed by heparan-alpha-glucosaminide N-acetyltransferase: 103494580, 103497338, 103486510, 103502834.
  (GlcA)2 (GlcNAc)2 (S)2 => (GlcA)2 (GlcNAc)1 (S)2. G13038 + H2O <=> G13039 + N-Acetyl-D-glucosamine (R07816, EC 3.2.1.50). Catalysed by alpha-N-acetylglucosaminidase: 103493939, 103499946.
